# BFSP2
Organism: Homo sapiens
Evidence: text mining, prediction, high-throughput screens or automatic expansion of pathway diagrams; not curated as such by hand
Identifier: Q13515
Protein name: Phakinin

Text-mined or predicted regulation:
FOXA1 (Hepatocyte nuclear factor 3-alpha) regulates transcription of BFSP2 [PAZAR, DoRothEA confidence D; PMID 21572391]
Transcription factors without a cited paper, each regulates transcription of BFSP2: BACH2, BATF, BCL6, BHLHE22, HES1, IRF4, MEF2B, MEF2C, SOX10, TERF1, TERF2, ZNF217 [ReMap, DoRothEA confidence D]; CEBPA, CTCF, ESR1, GATA2, GATA3, HNF4A, MITF, STAT1, TFAP2C [PAZAR, DoRothEA confidence D]; JUN, POU2F1, TFAP2A [RegNetwork, TRED, DoRothEA confidence D]